Glycerolipid metabolism - Roseivirga spongicola
KEGG pathway rsr00561
Organism: Roseivirga spongicola (Prokaryotes > Bacteria > Bacteroidota > Roseivirga)
Projected from a reference pathway through KEGG orthologs, so not all of it need apply to this organism.
Class: Metabolism > Lipid metabolism

## Reactions
  1-Acyl-sn-glycerol 3-phosphate => Phosphatidate. Phosphatidate + CoA <=> 1-Acyl-sn-glycerol 3-phosphate + Acyl-CoA (R02241, EC 2.3.1.51). Catalysed by 1-acyl-sn-glycerol-3-phosphate acyltransferase: T7867_01425, T7867_05700.
  Glycerol => sn-Glycerol 3-phosphate. ATP + Glycerol <=> ADP + sn-Glycerol 3-phosphate (R00847, EC 2.7.1.30). Catalysed by glycerol kinase: glpK (T7867_00665).
  D-Glyceraldehyde <=> D-Glycerate. D-Glyceraldehyde + NAD+ + H2O <=> D-Glycerate + NADH + H+ (R01752, EC 1.2.1.3). Catalysed by aldehyde dehydrogenase (NAD+): T7867_18870.
  D-Glycerate => 2-Phospho-D-glycerate. D-Glycerate + ATP <=> 2-Phospho-D-glycerate + ADP (R08572, EC 2.7.1.165). Catalysed by glycerate 2-kinase: T7867_03260.
  Glycerol <=> D-Glyceraldehyde. Glycerol + NADP+ <=> D-Glyceraldehyde + NADPH + H+ (R01041, EC 1.1.1.2). Catalysed by alcohol dehydrogenase (NADP+): T7867_08205.
